Pancreatic cancer - Pteropus vampyrus (large flying fox)
KEGG pathway pvp05212
Organism: Pteropus vampyrus (large flying fox) (Eukaryotes > Animals > Mammals > Chiroptera)
The steps and any description are KEGG's general ones. This genome's genes are matched to them by orthology.
Class: Human Diseases > Cancer: specific types

## Interactions and regulation (reference wiring, genes placed by orthology)
- Key: -> activation, -| inhibition, => induced expression, =| repressed expression, --- binding, -+- dissociation, ..> indirect effect, -/- lost interaction, ... state change.
- KRAS -> PIK3CD group (PIK3CD, PIK3CA, PIK3CB, PIK3R2, PIK3R1, 105297140 [PIK3R1_2_3]); BRAF/RAF1/ARAF; RALGDS
- BRAF/RAF1/ARAF -> MAP2K1 (phosphorylation)
- MAP2K1 -> MAPK1/MAPK3; MAPK8/MAPK10/MAPK9 (phosphorylation)
- RALGDS -> RALA/RALB
- RALA/RALB -> RALBP1; PLD2/PLD1
- PLD2/PLD1 -> Phosphatidate
- RALBP1 -| RAC1 group (RAC1, CDC42, RAC2, RAC3)
- Phosphatidylinositol-3,4,5-trisphosphate -> PIK3CD group; ARHGEF6; AKT3/AKT1/105300159 [AKT]
- ARHGEF6 -> RAC1/RAC2/RAC3
- RAC1/RAC2/RAC3 -> NFKB1/RELA
- AKT3/AKT1/105300159 [AKT] -> CHUK/IKBKB/IKBKG (phosphorylation)
- AKT3/AKT1/105300159 [AKT] -| BAD; CASP9 (phosphorylation)
- BAD -| BCL2L1
- CHUK/IKBKB/IKBKG -> NFKB1/RELA
- TGFA -> 105306141 [EGFR]
- 105306141 [EGFR] --- ERBB2
- EGF -> 105306141 [EGFR]
- the complex of ERBB2 + 105306141 [EGFR] -> JAK1
- the complex of ERBB2 + 105306141 [EGFR] ..> PIK3CD group
- PIK3CD group -> Phosphatidylinositol-3,4,5-trisphosphate
- AKT3/AKT1/105300159 [AKT] -> BCL2L1
- AKT3/AKT1/105300159 [AKT] ..> NFKB1/RELA
- AKT3/AKT1/105300159 [AKT] -> MTOR (phosphorylation)
- MTOR -> RPS6KB1/RPS6KB2
- NFKB1/RELA => VEGFA
- JAK1 -> STAT3; STAT1 (phosphorylation)
- STAT1 => VEGFA
- STAT3 => VEGFA
- CDK4/CDK6 --- 105307128 [CCND1]
- TP53 -/- CDKN1A; GADD45A/GADD45G/GADD45B; BAX; 105301000 [BAK]/111728746 [BAK]; DDB2; POLK
- the complex of CDK4/CDK6 + 105307128 [CCND1] phosphorylates RB1
- RB1 -+- E2F1/E2F2/E2F3
- TGFB1/TGFB2/TGFB3 -> the complex of TGFBR1 + TGFBR2
- the complex of TGFBR1 + TGFBR2 -> SMAD2/SMAD3 (phosphorylation)
- SMAD2/SMAD3 --- SMAD4
- TGFBR1 --- TGFBR2
- BRCA2 --- RAD51

## Genes
- PIK3CD (105307215): phosphatidylinositol 4,5-bisphosphate 3-kinase catalytic subunit delta isoform isoform X1 [K00922; EC 2.7.1.153]
- PIK3CA (105307575): phosphatidylinositol 4,5-bisphosphate 3-kinase catalytic subunit alpha isoform [K00922; EC 2.7.1.153]
- PIK3CB (105308956): phosphatidylinositol 4,5-bisphosphate 3-kinase catalytic subunit beta isoform isoform X2 [K00922; EC 2.7.1.153]
- PLD2 (105291755): phospholipase D2 isoform X1 [K01115; EC 3.1.4.4]
- PLD1 (105306010): phospholipase D1 [K01115; EC 3.1.4.4]
- CDK4 (105307393): cyclin-dependent kinase 4 isoform X2 [K02089; EC 2.7.11.22]
- CDK6 (105294446): cyclin-dependent kinase 6 isoform X1 [K02091; EC 2.7.11.22]
- BAD (105297848): bcl2-associated agonist of cell death [K02158]
- BAX (105301762): apoptosis regulator BAX isoform X1 [K02159]
- NFKB1 (105293029): nuclear factor NF-kappa-B p105 subunit isoform X1 [K02580]
- PIK3R2 (105296605): phosphatidylinositol 3-kinase regulatory subunit beta [K02649]
- 105297140: phosphatidylinositol 3-kinase regulatory subunit gamma isoform X1 [K02649]
- PIK3R1 (105299371): phosphatidylinositol 3-kinase regulatory subunit alpha isoform X3 [K02649]
- POLK (105302177): DNA polymerase kappa isoform X1 [K03511; EC 2.7.7.7]
- EGF (105293045): LOW QUALITY PROTEIN: pro-epidermal growth factor [K04357]
- 105306141: epidermal growth factor receptor-like [K04361; EC 2.7.10.1]
- BRAF (105291659): serine/threonine-protein kinase B-raf isoform X1 [K04365; EC 2.7.11.1]
- RAF1 (105299021): RAF proto-oncogene serine/threonine-protein kinase isoform X1 [K04366; EC 2.7.11.1]
- MAP2K1 (105309827): dual specificity mitogen-activated protein kinase kinase 1 isoform X1 [K04368; EC 2.7.12.2]
- MAPK1 (105289326): mitogen-activated protein kinase 1 isoform X2 [K04371; EC 2.7.11.24]
- MAPK3 (105304566): mitogen-activated protein kinase 3 isoform X1 [K04371; EC 2.7.11.24]
- TGFBR2 (105292451): TGF-beta receptor type-2 isoform X1 [K04388; EC 2.7.11.30]
- RAC1 (105294623): LOW QUALITY PROTEIN: ras-related C3 botulinum toxin substrate 1 [K04392]
- CDC42 (105290433): cell division control protein 42 homolog isoform X1 [K04393]
- CASP9 (105294412): caspase-9 [K04399; EC 3.4.22.62]
- GADD45A (105295887): growth arrest and DNA damage-inducible protein GADD45 alpha [K04402]
- GADD45G (105300252): growth arrest and DNA damage-inducible protein GADD45 gamma [K04402]
- GADD45B (105300424): growth arrest and DNA damage-inducible protein GADD45 beta [K04402]
- MAPK8 (105288933): mitogen-activated protein kinase 8 isoform X1 [K04440; EC 2.7.11.24]
- MAPK10 (105289628): mitogen-activated protein kinase 10 [K04440; EC 2.7.11.24]
- MAPK9 (105299978): mitogen-activated protein kinase 9 isoform X1 [K04440; EC 2.7.11.24]
- TP53 (105291226): cellular tumor antigen p53 isoform X1 [K04451]
- AKT3 (105298702): RAC-gamma serine/threonine-protein kinase isoform X1 [K04456; EC 2.7.11.1]
- 105300159: RAC-beta serine/threonine-protein kinase isoform X2 [K04456; EC 2.7.11.1]
- AKT1 (105303899): RAC-alpha serine/threonine-protein kinase [K04456; EC 2.7.11.1]
- CHUK (105304619): inhibitor of nuclear factor kappa-B kinase subunit alpha isoform X1 [K04467; EC 2.7.11.10]
- RAD51 (105288638): DNA repair protein RAD51 homolog 1 [K04482]
- SMAD2 (105292640): mothers against decapentaplegic homolog 2 isoform X3 [K04500]
- SMAD4 (105292297): mothers against decapentaplegic homolog 4 isoform X1 [K04501]
- 105307128: G1/S-specific cyclin-D1 [K04503]
- BCL2L1 (105305503): bcl-2-like protein 1 isoform X1 [K04570]
- TGFBR1 (105296245): TGF-beta receptor type-1 isoform X1 [K04674; EC 2.7.11.30]
- RPS6KB1 (105302100): ribosomal protein S6 kinase beta-1 isoform X1 [K04688; EC 2.7.11.1]
- RPS6KB2 (105306550): ribosomal protein S6 kinase beta-2 isoform X1 [K04688; EC 2.7.11.1]
- STAT3 (105306294): signal transducer and activator of transcription 3 isoform X1 [K04692]
- RELA (105297999): transcription factor p65 [K04735]
- ERBB2 (105307498): receptor tyrosine-protein kinase erbB-2 [K05083; EC 2.7.10.1]
- VEGFA (105288488): vascular endothelial growth factor A isoform X1 [K05448]
- ARHGEF6 (105307049): rho guanine nucleotide exchange factor 6 isoform X3 [K05729]
- RB1 (105300023): retinoblastoma-associated protein [K06618]
- E2F3 (105293923): transcription factor E2F3 isoform X1 [K06620]
- CDKN1A (105288383): cyclin-dependent kinase inhibitor 1 [K06625]
- MTOR (105294429): serine/threonine-protein kinase mTOR [K07203; EC 2.7.11.1]
- IKBKB (105301022): inhibitor of nuclear factor kappa-B kinase subunit beta [K07209; EC 2.7.11.10]
- IKBKG (105302532): NF-kappa-B essential modulator [K07210]
- KRAS (105294059): GTPase KRas isoform X2 [K07827]
- RALA (105303207): ras-related protein Ral-A [K07834]
- RALB (105296141): ras-related protein Ral-B isoform X2 [K07835]
- RAC2 (105311532): ras-related C3 botulinum toxin substrate 2 isoform X2 [K07860]
- RAC3 (105301137): ras-related C3 botulinum toxin substrate 3 [K07861]
- RALGDS (105298674): ral guanine nucleotide dissociation stimulator [K08732]
- RALBP1 (105296188): ralA-binding protein 1 isoform X1 [K08773]
- TGFA (105295757): protransforming growth factor alpha isoform X1 [K08774]
- BRCA2 (105302449): LOW QUALITY PROTEIN: breast cancer type 2 susceptibility protein [K08775]
- ARAF (105305459): serine/threonine-protein kinase A-Raf isoform X8 [K08845; EC 2.7.11.1]
- E2F2 (105290449): transcription factor E2F2 isoform X1 [K09389]
- DDB2 (105290030): DNA damage-binding protein 2 isoform X1 [K10140]
- JAK1 (105298360): tyrosine-protein kinase JAK1 isoform X1 [K11217; EC 2.7.10.2]
- STAT1 (105289309): signal transducer and activator of transcription 1-alpha/beta [K11220]
- TGFB1 (105307945): transforming growth factor beta-1 [K13375]
- TGFB2 (105296163): transforming growth factor beta-2 isoform X1 [K13376]
- TGFB3 (105299206): transforming growth factor beta-3 [K13377]
- 105301000: bcl-2 homologous antagonist/killer [K14021]
- 111728746: bcl-2 homologous antagonist/killer-like [K14021]
- E2F1 (105304277): transcription factor E2F1 [K17454]
- SMAD3 (105309746): mothers against decapentaplegic homolog 3 [K23605]
